A KEGG organism pathway
Organism: Oceanicola sp. D3 (Prokaryotes > Bacteria > Alphaproteobacteria > Oceanicola)
Derived from the reference map by orthology, which does not show that the pathway is active here.
Only part of this genome's gene assignments is listed here.

Reaction sequence 1 (genes listed for only part of it)
Step 1: Acetyl-CoA => Pyruvate. Reaction R01196 or R10866.
Step 2: Pyruvate => Phosphoenolpyruvate. ATP + Pyruvate + Orthophosphate <=> AMP + Phosphoenolpyruvate + Diphosphate (R00206, EC 2.7.9.1). Catalysed by pyruvate, orthophosphate dikinase: FHY55_14710.
Step 3: Phosphoenolpyruvate => Oxaloacetate. Reaction R00345.
- Alternative to steps 2-3: Pyruvate => Oxaloacetate. ATP + Pyruvate + HCO3- <=> ADP + Orthophosphate + Oxaloacetate (R00344, EC 6.4.1.1). Catalysed by pyruvate carboxylase: FHY55_14325.
Step 4: Oxaloacetate => (S)-Malate. (S)-Malate + NAD+ <=> Oxaloacetate + NADH + H+ (R00342, EC 1.1.1.37). Catalysed by malate dehydrogenase: mdh (FHY55_05840).
Step 5: (S)-Malate <=> Fumarate. (S)-Malate <=> Fumarate + H2O (R01082, EC 4.2.1.2). Catalysed by fumarate hydratase, class II: fumC (FHY55_11450).
Step 6: Fumarate <=> Succinate. Quinone + Succinate <=> Hydroquinone + Fumarate (R02164, EC 1.3.5.1). Catalysed by succinate dehydrogenase flavoprotein subunit: FHY55_05890; succinate dehydrogenase iron-sulfur subunit: FHY55_05910; succinate dehydrogenase cytochrome b subunit: sdhC (FHY55_05875); succinate dehydrogenase membrane anchor subunit: sdhD (FHY55_05880).
Step 7: Succinate => Succinyl-CoA. ATP + Succinate + CoA <=> ADP + Orthophosphate + Succinyl-CoA (R00405, EC 6.2.1.5). Catalysed by succinyl-CoA synthetase alpha subunit: sucD (FHY55_05805); succinyl-CoA synthetase beta subunit: sucC (FHY55_05825).
Step 8: Succinyl-CoA => 2-Oxoglutarate. Reaction R01197.
Step 9: 2-Oxoglutarate => Isocitrate. Isocitrate + NADP+ <=> 2-Oxoglutarate + CO2 + NADPH + H+ (R00267, EC 1.1.1.42). Catalysed by isocitrate dehydrogenase: FHY55_09890, FHY55_09895.
Step 10: Isocitrate => cis-Aconitate. Isocitrate <=> cis-Aconitate + H2O (R01900, EC 4.2.1.3). Catalysed by aconitate hydratase A / 2-methylisocitrate dehydratase: acnA (FHY55_09410).
Step 11: cis-Aconitate => Citrate. Citrate <=> cis-Aconitate + H2O (R01325, EC 4.2.1.3). Catalysed by aconitate hydratase A / 2-methylisocitrate dehydratase: acnA.
Step 12: Citrate => (3S)-Citryl-CoA. Reaction R01322.
Step 13: (3S)-Citryl-CoA => Oxaloacetate + Acetyl-CoA. Reaction R00354.

Further reactions
- Acetyl-CoA => Malonyl-CoA. ATP + Acetyl-CoA + HCO3- <=> ADP + Orthophosphate + Malonyl-CoA (R00742, EC 6.4.1.2). Catalysed by acetyl-CoA carboxylase, biotin carboxylase subunit: accC (FHY55_07655); acetyl-CoA carboxylase carboxyl transferase subunit alpha: FHY55_18020; acetyl-CoA carboxylase carboxyl transferase subunit beta: FHY55_18905; acetyl-CoA carboxylase biotin carboxyl carrier protein: accB (FHY55_07660).
- (S)-Methylmalonyl-CoA => (R)-Methylmalonyl-CoA. (R)-Methylmalonyl-CoA <=> (S)-Methylmalonyl-CoA (R02765, EC 5.1.99.1). Catalysed by methylmalonyl-CoA/ethylmalonyl-CoA epimerase: mce (FHY55_17170).
- (R)-Methylmalonyl-CoA <=> Succinyl-CoA (R00833, EC 5.4.99.2). Catalysed by methylmalonyl-CoA mutase: scpA (FHY55_06975).
- L-Malyl-CoA <=> Acetyl-CoA + Glyoxylate (R00473, EC 4.1.3.24). Catalysed by malyl-CoA/(S)-citramalyl-CoA lyase: FHY55_18010.
- Propanoyl-CoA => L-erythro-3-Methylmalyl-CoA. Propanoyl-CoA + Glyoxylate <=> L-erythro-3-Methylmalyl-CoA (R00934, EC 4.1.3.24). Catalysed by malyl-CoA/(S)-citramalyl-CoA lyase: FHY55_18010.
- L-erythro-3-Methylmalyl-CoA => 2-Methylfumaryl-CoA. L-erythro-3-Methylmalyl-CoA <=> 2-Methylfumaryl-CoA + H2O (R05076, EC 4.2.1.148). Catalysed by 2-methylfumaryl-CoA hydratase: FHY55_05870.
- (3S)-Citramalyl-CoA <=> Acetyl-CoA + Pyruvate (R00237, EC 4.1.3.25). Catalysed by malyl-CoA/(S)-citramalyl-CoA lyase: FHY55_18010.
- Acetoacetyl-CoA => Acetyl-CoA. 2 Acetyl-CoA <=> CoA + Acetoacetyl-CoA (R00238, EC 2.3.1.9). Catalysed by acetyl-CoA C-acetyltransferase: FHY55_00045, FHY55_03715, FHY55_13885, FHY55_15375, FHY55_18100, FHY55_18570.
- Formate + Tetrahydrofolate => 10-Formyltetrahydrofolate. Tetrahydrofolate + Formate + ATP <=> ADP + Orthophosphate + 10-Formyltetrahydrofolate (R00943, EC 6.3.4.3). Catalysed by formate--tetrahydrofolate ligase: FHY55_06390.
- 10-Formyltetrahydrofolate => 5,10-Methenyltetrahydrofolate. 5,10-Methenyltetrahydrofolate + H2O <=> 10-Formyltetrahydrofolate + H+ (R01655, EC 3.5.4.9). Catalysed by methylenetetrahydrofolate dehydrogenase (NADP+) / methenyltetrahydrofolate cyclohydrolase: folD (FHY55_06400).
- 5,10-Methenyltetrahydrofolate => 5,10-Methylenetetrahydrofolate. 5,10-Methylenetetrahydrofolate + NADP+ <=> 5,10-Methenyltetrahydrofolate + NADPH (R01220, EC 1.5.1.5). Catalysed by methylenetetrahydrofolate dehydrogenase (NADP+) / methenyltetrahydrofolate cyclohydrolase: folD.
- 5,10-Methylenetetrahydrofolate => 5-Methyltetrahydrofolate. 5-Methyltetrahydrofolate + NAD+ <=> 5,10-Methylenetetrahydrofolate + NADH + H+ (R07168, EC 1.5.1.54). Catalysed by methylenetetrahydrofolate reductase (NADH): FHY55_09655, metF (FHY55_16220).
- Acetyl phosphate <=> Acetate. ATP + Acetate <=> ADP + Acetyl phosphate (R00315, EC 2.7.2.1). Catalysed by acetate kinase: FHY55_07985.
- Acetate => Acetyl-CoA. ATP + Acetate + CoA <=> AMP + Diphosphate + Acetyl-CoA (R00235, EC 6.2.1.1). Catalysed by acetyl-CoA synthetase: acs (FHY55_07765).

Name of this pathway: Carbon fixation pathways in prokaryotes - Oceanicola sp. D3
KEGG pathway ocd00720
Class: Metabolism > Energy metabolism
